Organism: Pyrus bretschneideri
Source: PlantRegMap
Method: promoter scan with the factor's binding motif, no further support

Genes with the motif in their promoter (918):
Pbr014801.1, Pbr036497.1, Pbr032734.1, Pbr011216.1, Pbr007488.1, Pbr001031.1, Pbr036232.1, Pbr001649.1, Pbr022085.1, Pbr011000.1, Pbr014179.1, Pbr002835.1, Pbr042156.1, Pbr012735.1, Pbr026534.1, Pbr009389.1, Pbr032787.2, Pbr024467.1, Pbr006206.1, Pbr019866.2, Pbr000227.1, Pbr014669.1, Pbr029742.1, Pbr019511.3, Pbr035847.1,
Pbr027994.1, Pbr032991.1, Pbr023335.1, Pbr032425.1, Pbr023807.1, Pbr002190.1, Pbr003588.1, Pbr006175.1, Pbr023908.1, Pbr029116.1, Pbr029375.2, Pbr017596.1, Pbr010838.1, Pbr012790.1, Pbr012031.1, Pbr000265.1, Pbr007787.1, Pbr013735.1, Pbr029089.1, Pbr035122.1, Pbr040362.1, Pbr008894.1, Pbr027292.1, Pbr005400.1, Pbr021051.1,
Pbr009906.1, Pbr004075.1, Pbr003539.1, Pbr015791.1, Pbr033922.1, Pbr000658.1, Pbr020209.1, Pbr005932.1, Pbr008411.1, Pbr007338.1, Pbr041053.1, Pbr042703.1, Pbr021993.1, Pbr035238.1, Pbr018129.1, Pbr034354.1, Pbr025444.1, Pbr005283.1, Pbr016047.1, Pbr039024.1, Pbr040080.1, Pbr029289.1, Pbr034032.1, Pbr008022.1, Pbr010332.1,
Pbr024961.1, Pbr037817.1, Pbr003813.1, Pbr005017.1, Pbr024013.2, Pbr004914.1, Pbr027274.1, Pbr011133.1, Pbr000182.1, Pbr033609.1, Pbr021852.1, Pbr019746.1, Pbr018971.1, Pbr032405.1, Pbr034454.1, Pbr027895.1, Pbr013186.1, Pbr021028.1, Pbr035488.1, Pbr001722.1, Pbr033122.1, Pbr028807.1, Pbr026374.1, Pbr001041.1, Pbr025486.1,
Pbr016002.1, Pbr038500.1, Pbr028663.1, Pbr007215.1, Pbr026127.1, Pbr021422.1, Pbr008754.1, Pbr016537.1, Pbr041476.1, Pbr041474.1, Pbr016347.1, Pbr028827.1, Pbr037528.1, Pbr039010.1, Pbr033548.2, Pbr024725.2, Pbr000451.1, Pbr015035.1, Pbr033004.2, Pbr016418.1, Pbr028484.1, Pbr026406.1, Pbr039950.1, Pbr009560.1, Pbr023253.1,
Pbr010534.1, Pbr018716.1, Pbr040312.1, Pbr038112.1, Pbr026123.1, Pbr006191.1, Pbr026953.1, Pbr028791.1, Pbr037585.1, Pbr019977.1, Pbr032730.1, Pbr038904.1, Pbr030899.1, Pbr019976.1, Pbr010905.1, Pbr016479.1, Pbr023758.1, Pbr011668.1, Pbr029621.1, Pbr018750.1, Pbr041882.1, Pbr025195.1, Pbr031686.1, Pbr019960.1, Pbr007330.1,
Pbr037374.1, Pbr032532.1, Pbr027404.1, Pbr011348.1, Pbr004403.1, Pbr039067.1, Pbr017366.1, Pbr039502.1, Pbr008017.1, Pbr027289.1, Pbr029097.1, Pbr010904.1, Pbr000931.1, Pbr026988.1, Pbr003324.1, Pbr040468.2, Pbr029894.1, Pbr029567.1, Pbr014939.1, Pbr006385.1, Pbr042042.1, Pbr032635.1, Pbr031520.1, Pbr026787.1, Pbr012783.1,
Pbr010850.1, Pbr042855.1, Pbr009061.1, Pbr035080.1, Pbr020115.1, Pbr015988.1, Pbr026114.1, Pbr024917.1, Pbr030041.1, Pbr034619.1, Pbr041418.1, Pbr000397.1, Pbr025846.1, Pbr023344.1, Pbr000341.1, Pbr023082.1, Pbr006783.1, Pbr014345.1, Pbr026271.1, Pbr004788.1, Pbr040713.1, Pbr033909.1, Pbr024387.1, Pbr002152.1, Pbr042575.1,
Pbr034844.1, Pbr033184.1, Pbr029039.1, Pbr031464.1, Pbr042662.1, Pbr009372.1, Pbr040166.1, Pbr005561.1, Pbr041426.1, Pbr000168.1, Pbr002733.1, Pbr015922.1, Pbr017603.1, Pbr037627.1, Pbr021039.1, Pbr039713.1, Pbr014081.2, Pbr033541.1, Pbr006918.1, Pbr029513.1, Pbr019868.1, Pbr016438.1, Pbr014356.1, Pbr015136.1, Pbr021372.1,
Pbr019714.1, Pbr029240.1, Pbr018280.1, Pbr012756.1, Pbr026627.1, Pbr011914.1, Pbr042587.3, Pbr028553.1, Pbr000017.1, Pbr000531.1, Pbr005731.1, Pbr007395.1, Pbr000327.1, Pbr017241.1, Pbr042049.1, Pbr042486.1, Pbr013312.1, Pbr003673.1, Pbr028925.1, Pbr008846.1, Pbr006579.1, Pbr036347.1, Pbr023799.1, Pbr026670.1, Pbr012158.1,
Pbr035491.1, Pbr039954.1, Pbr004945.1, Pbr034294.1, Pbr035314.1, Pbr011265.1, Pbr026583.1, Pbr007373.1, Pbr020945.1, Pbr038740.1, Pbr002090.1, Pbr033313.1, Pbr013857.1, Pbr037256.1, Pbr011674.1, Pbr012454.1, Pbr037763.1, Pbr042687.1, Pbr042065.1, Pbr009090.1, Pbr003643.1, Pbr014877.1, Pbr002775.1, Pbr035029.1, Pbr004470.1,
Pbr022568.1, Pbr026581.1, Pbr007336.1, Pbr011368.1, Pbr013523.1, Pbr020338.1, Pbr031535.1, Pbr036144.1, Pbr016552.1, Pbr011299.1, Pbr014892.1, Pbr030132.2, Pbr041918.1, Pbr036786.1, Pbr007700.2, Pbr027170.2, Pbr037830.1, Pbr008238.1, Pbr018823.1, Pbr005974.1, Pbr011798.1, Pbr021476.3, Pbr031894.1, Pbr036005.1, Pbr041174.1,
Pbr037024.1, Pbr034655.1, Pbr041049.1, Pbr030237.1, Pbr035440.1, Pbr020476.1, Pbr034758.1, Pbr027484.1, Pbr041167.1, Pbr015157.1, Pbr007151.1, Pbr030681.1, Pbr011138.1, Pbr019966.1, Pbr002650.1, Pbr038280.1, Pbr008293.1, Pbr004081.1, Pbr040076.1, Pbr008804.1, Pbr030375.1, Pbr000025.1, Pbr020535.1, Pbr036788.1, Pbr036185.1,
Pbr038321.1, Pbr014757.2, Pbr015649.1, Pbr015225.1, Pbr041256.2, Pbr038037.1, Pbr022143.1, Pbr038142.1, Pbr003946.1, Pbr021507.1, Pbr024580.2, Pbr030222.1, Pbr018718.1, Pbr030846.2, Pbr018103.1, Pbr011565.1, Pbr039772.2, Pbr030361.1, Pbr001752.1, Pbr000843.1, Pbr029083.1, Pbr027919.1, Pbr024995.1, Pbr022589.1, Pbr020130.1,
Pbr015297.1, Pbr012915.1, Pbr001456.2, Pbr038563.1, Pbr039423.2, Pbr020602.1, Pbr008194.1, Pbr013533.1, Pbr041072.1, Pbr015349.1, Pbr032597.1, Pbr034350.1, Pbr029322.1, Pbr041795.2, Pbr015480.2, Pbr026592.1, Pbr030205.1, Pbr026312.1, Pbr020655.1, Pbr010515.1, Pbr023768.1, Pbr034352.1, Pbr038352.1, Pbr036414.1, Pbr001549.1,
Pbr042786.1, Pbr030114.1, Pbr039953.1, Pbr030467.1, Pbr035223.1, Pbr034733.1, Pbr041998.1, Pbr020161.1, Pbr037296.1, Pbr005597.1, Pbr011340.1, Pbr007766.1, Pbr034041.1, Pbr015768.1, Pbr016851.1, Pbr006568.1, Pbr026651.1, Pbr002953.1, Pbr030407.1, Pbr013889.2, Pbr030959.1, Pbr016113.1, Pbr012255.1, Pbr017198.1, Pbr014751.1,
Pbr004480.1, Pbr001406.1, Pbr034056.1, Pbr031283.1, Pbr008216.1, Pbr037074.1, Pbr032126.1, Pbr012013.1, Pbr032056.1, Pbr026946.1, Pbr005809.1, Pbr030126.1, Pbr011058.1, Pbr018604.1, Pbr006489.1, Pbr017978.1, Pbr042403.1, Pbr011328.1, Pbr038600.1, Pbr027735.1, Pbr003248.1, Pbr024092.1, Pbr029687.1, Pbr035883.1, Pbr020704.1,
Pbr036251.2, Pbr023179.1, Pbr016415.1, Pbr024150.1, Pbr041299.1, Pbr033617.1, Pbr030743.1, Pbr013828.1, Pbr039265.1, Pbr009472.1, Pbr032615.1, Pbr038355.1, Pbr025310.1, Pbr042867.1, Pbr019108.1, Pbr029690.1, Pbr028467.1, Pbr038507.1, Pbr033628.1, Pbr031200.1, Pbr012348.1, Pbr025956.1, Pbr008258.1, Pbr042702.1, Pbr005448.1,
Pbr019141.1, Pbr029409.1, Pbr026070.1, Pbr030906.5, Pbr033056.1, Pbr011699.1, Pbr031386.1, Pbr036525.1, Pbr016489.1, Pbr042857.1, Pbr038741.1, Pbr006441.1, Pbr031849.1, Pbr034363.1, Pbr020900.1, Pbr030377.1, Pbr013364.1, Pbr027411.1, Pbr038893.1, Pbr003081.1, Pbr015424.1, Pbr014893.1, Pbr038726.1, Pbr031273.1, Pbr006522.1,
Pbr020965.1, Pbr023180.1, Pbr030800.1, Pbr010645.1, Pbr013962.1, Pbr003184.1, Pbr040197.1, Pbr035575.1, Pbr032378.1, Pbr010786.1, Pbr012139.1, Pbr017901.1, Pbr014147.1, Pbr028084.1, Pbr007356.1, Pbr009310.1, Pbr034751.1, Pbr030757.1, Pbr029925.1, Pbr004869.1, Pbr008331.1, Pbr013487.1, Pbr022704.1, Pbr029382.1, Pbr013079.1,
Pbr031321.1, Pbr022407.1, Pbr015703.1, Pbr004318.1, Pbr024698.1, Pbr030459.1, Pbr039237.1, Pbr010897.1, Pbr005992.1, Pbr042710.1, Pbr031882.2, Pbr020320.2, Pbr037210.1, Pbr008881.1, Pbr003094.1, Pbr012461.1, Pbr038625.1, Pbr010367.1, Pbr021999.1, Pbr029718.1, Pbr032877.1, Pbr020043.1, Pbr012672.1, Pbr012942.1, Pbr025669.1,
Pbr018375.1, Pbr002398.1, Pbr038232.1, Pbr038945.1, Pbr035344.1, Pbr020144.1, Pbr037241.1, Pbr012539.1, Pbr038527.1, Pbr011335.1, Pbr021738.1, Pbr041427.1, Pbr037438.1, Pbr002994.1, Pbr000420.1, Pbr026727.1, Pbr039400.1, Pbr040338.1, Pbr029778.1, Pbr042303.1, Pbr015819.1, Pbr037168.1, Pbr021940.1, Pbr023639.1, Pbr032914.1,
Pbr011153.1, Pbr016491.1, Pbr021891.1, Pbr032757.1, Pbr038552.1, Pbr000126.1, Pbr028109.1, Pbr035016.2, Pbr040170.1, Pbr038864.1, Pbr022622.1, Pbr005022.1, Pbr037149.1, Pbr008549.1, Pbr014620.1, Pbr013213.1, Pbr039138.1, Pbr016068.1, Pbr003072.1, Pbr011761.1, Pbr005852.1, Pbr002857.1, Pbr030408.1, Pbr009354.1, Pbr018684.1,
Pbr022720.1, Pbr024562.1, Pbr030457.1, Pbr031990.1, Pbr025417.1, Pbr011859.1, Pbr033059.1, Pbr020855.1, Pbr013285.1, Pbr024451.1, Pbr042777.1, Pbr017408.1, Pbr028328.1, Pbr015528.1, Pbr036898.1, Pbr003343.1, Pbr028153.1, Pbr032332.1, Pbr021907.1, Pbr037591.1, Pbr008326.1, Pbr023215.1, Pbr030651.1, Pbr011375.1, Pbr041356.1,
Pbr005052.1, Pbr016575.1, Pbr028751.1, Pbr015569.1, Pbr022346.1, Pbr033721.1, Pbr013386.1, Pbr026543.1, Pbr025676.1, Pbr035049.1, Pbr026562.3, Pbr026914.1, Pbr016503.1, Pbr025216.1, Pbr041128.1, Pbr003852.1, Pbr025041.1, Pbr037892.1, Pbr040737.1, Pbr001739.1, Pbr037878.1, Pbr030626.1, Pbr029784.1, Pbr005572.1, Pbr026167.2,
Pbr014371.1, Pbr042897.1, Pbr015276.1, Pbr040069.1, Pbr042578.2, Pbr022542.1, Pbr027698.1, Pbr022436.1, Pbr031194.3, Pbr018017.1, Pbr023181.1, Pbr031038.1, Pbr040479.1, Pbr015744.1, Pbr001746.1, Pbr021460.1, Pbr034123.1, Pbr016134.1, Pbr042483.1, Pbr011469.1, Pbr002511.1, Pbr027326.1, Pbr027836.1, Pbr041442.1, Pbr041037.1,
Pbr032866.1, Pbr013577.1, Pbr035550.1, Pbr034511.1, Pbr026663.1, Pbr023132.1, Pbr010157.1, Pbr026497.1, Pbr006630.1, Pbr000523.1, Pbr027623.1, Pbr021952.1, Pbr031217.1, Pbr026947.1, Pbr018812.1, Pbr005679.1, Pbr023331.1, Pbr013789.1, Pbr037462.1, Pbr010426.1, Pbr040193.1, Pbr004438.1, Pbr027330.1, Pbr030279.1, Pbr034826.1,
Pbr009431.1, Pbr028770.1, Pbr042822.1, Pbr009031.1, Pbr041359.1, Pbr010702.1, Pbr026625.1, Pbr028217.1, Pbr024266.1, Pbr008762.1, Pbr033681.1, Pbr007132.1, Pbr039047.1, Pbr016956.1, Pbr012567.1, Pbr000643.1, Pbr026131.1, Pbr017621.1, Pbr038834.1, Pbr032608.1, Pbr010341.1, Pbr015390.1, Pbr024997.1, Pbr001833.1, Pbr026769.1,
Pbr003402.1, Pbr030184.1, Pbr000245.1, Pbr006120.1, Pbr026741.1, Pbr004932.1, Pbr030355.1, Pbr016416.2, Pbr011441.1, Pbr006142.1, Pbr016874.1, Pbr036967.1, Pbr028472.1, Pbr037486.1, Pbr041452.1, Pbr012493.1, Pbr011890.1, Pbr027935.1, Pbr010600.1, Pbr016118.1, Pbr015957.1, Pbr033458.1, Pbr002901.1, Pbr032002.1, Pbr035272.1,
Pbr000308.1, Pbr033640.1, Pbr021118.1, Pbr016412.1, Pbr032766.2, Pbr001323.1, Pbr032586.1, Pbr034216.1, Pbr041681.1, Pbr018674.1, Pbr035601.1, Pbr011757.1, Pbr029256.1, Pbr028289.1, Pbr011995.1, Pbr002428.1, Pbr007743.1, Pbr015062.1, Pbr029916.3, Pbr028943.1, Pbr020050.1, Pbr022202.1, Pbr021848.1, Pbr029266.1, Pbr022822.1,
Pbr011971.1, Pbr010169.1, Pbr005487.1, Pbr028455.1, Pbr006638.1, Pbr023841.1, Pbr019770.1, Pbr040628.2, Pbr016629.1, Pbr010621.1, Pbr009158.1, Pbr024704.1, Pbr031077.1, Pbr041564.1, Pbr041296.1, Pbr036138.1, Pbr035497.1, Pbr032782.1, Pbr013394.1, Pbr025833.1, Pbr010543.1, Pbr011083.1, Pbr029964.1, Pbr000698.1, Pbr008167.1,
Pbr007006.1, Pbr041689.1, Pbr031748.1, Pbr036697.1, Pbr009254.1, Pbr042652.1, Pbr035798.1, Pbr031826.1, Pbr021469.1, Pbr024600.1, Pbr017512.1, Pbr032598.1, Pbr018358.1, Pbr042714.1, Pbr007840.1, Pbr020751.1, Pbr042582.1, Pbr032123.1, Pbr024515.1, Pbr028208.1, Pbr028513.1, Pbr030752.1, Pbr037097.1, Pbr033539.1, Pbr042713.1,
Pbr010713.1, Pbr035659.1, Pbr025822.1, Pbr038339.1, Pbr014396.1, Pbr013870.1, Pbr037110.2, Pbr041081.1, Pbr010510.1, Pbr036627.1, Pbr020238.1, Pbr018885.1, Pbr003947.1, Pbr016834.1, Pbr027937.1, Pbr019251.1, Pbr023654.1, Pbr032922.1, Pbr015637.2, Pbr003674.1, Pbr022486.1, Pbr013031.1, Pbr012621.1, Pbr003575.1, Pbr040063.1,
Pbr017659.1, Pbr003605.1, Pbr014063.15, Pbr036348.1, Pbr042784.1, Pbr015987.1, Pbr016827.1, Pbr017231.1, Pbr007554.1, Pbr041849.1, Pbr023254.1, Pbr039059.1, Pbr029874.1, Pbr005177.1, Pbr024700.1, Pbr042866.1, Pbr011290.1, Pbr023337.1, Pbr026719.1, Pbr007354.1, Pbr041829.1, Pbr023122.1, Pbr004942.1, Pbr024228.1, Pbr012203.1,
Pbr020023.1, Pbr019081.1, Pbr036386.1, Pbr034192.1, Pbr008855.1, Pbr008346.1, Pbr008026.1, Pbr020127.1, Pbr038913.1, Pbr014730.1, Pbr039645.1, Pbr033329.1, Pbr032731.1, Pbr029429.1, Pbr025695.1, Pbr010058.1, Pbr004835.1, Pbr021911.1, Pbr041818.1, Pbr030755.1, Pbr016120.1, Pbr025809.1, Pbr022384.1, Pbr018440.1, Pbr019233.1,
Pbr021264.1, Pbr002577.1, Pbr027340.2, Pbr036695.1, Pbr026725.1, Pbr004489.1, Pbr019493.1, Pbr001708.1, Pbr017195.1, Pbr025260.1, Pbr001102.1, Pbr014091.1, Pbr017584.1, Pbr028398.1, Pbr012653.1, Pbr032258.1, Pbr007745.1, Pbr007903.1, Pbr034766.1, Pbr006720.1, Pbr038250.1, Pbr022429.1, Pbr007999.1, Pbr006308.1, Pbr035505.1,
Pbr031923.1, Pbr023620.1, Pbr035503.1, Pbr010154.1, Pbr041090.1, Pbr031592.1, Pbr017760.1, Pbr019805.1, Pbr029764.1, Pbr036947.1, Pbr029441.1, Pbr000075.1, Pbr002910.1, Pbr023428.1, Pbr033900.1, Pbr042881.1, Pbr027703.1, Pbr042406.1

Regulon: Pbr007294.2 targets
